Dimethylallyl diphosphate biosynthesis in Aspergillus welwitschiae

Class: Isoprenoid biosynthesis. Proteins placed by automatic annotation (unreviewed entries).

Sub-pathway: dimethylallyl diphosphate from isopentenyl diphosphate
Step 1 of 1: isopentenyl-diphosphate Delta-isomerase (EC 5.3.3.2). Genes: BDQ94DRAFT_44165 (A0A3F3QGQ0)
  isopentenyl diphosphate = dimethylallyl diphosphate [RHEA:23284]
